Organism: Anaerostipes rhamnosivorans. Proteins placed by automatic annotation (unreviewed entries).

Sub-pathway: 2-hydroxy-3-oxobutyl phosphate from D-ribulose 5-phosphate
Step 1 of 1: 3,4-dihydroxy-2-butanone-4-phosphate synthase (EC 4.1.99.12); GTP cyclohydrolase II (EC 3.5.4.25). Genes: ribBA (AR1Y2_0785, A0A4P8IGI5)
  D-ribulose 5-phosphate = (2S)-2-hydroxy-3-oxobutyl phosphate + formate + H(+) [RHEA:18457]
  GTP + 4 H2O = 2,5-diamino-6-hydroxy-4-(5-phosphoribosylamino)-pyrimidine + formate + 2 phosphate + 3 H(+) [RHEA:23704]

Sub-pathway: 5-amino-6-(D-ribitylamino)uracil from GTP
Step 2 of 4: diaminohydroxyphosphoribosylaminopyrimidine deaminase (EC 3.5.4.26); 5-amino-6-(5-phosphoribosylamino)uracil reductase (EC 1.1.1.193). Genes: AR1Y2_0783 (A0A4P8ICI5)
  2,5-diamino-6-hydroxy-4-(5-phosphoribosylamino)-pyrimidine + H2O + H(+) = 5-amino-6-(5-phospho-D-ribosylamino)uracil + NH4(+) [RHEA:21868]
  5-amino-6-(5-phospho-D-ribitylamino)uracil + NADP(+) = 5-amino-6-(5-phospho-D-ribosylamino)uracil + NADPH + H(+) [RHEA:17845]

Sub-pathway: riboflavin from 2-hydroxy-3-oxobutyl phosphate and 5-amino-6-(D-ribitylamino)uracil
Step 1 of 2: 6,7-dimethyl-8-ribityllumazine synthase (EC 2.5.1.78). Genes: ribH (AR1Y2_0786, A0A4V1EFY9)
  (2S)-2-hydroxy-3-oxobutyl phosphate + 5-amino-6-(D-ribitylamino)uracil = 6,7-dimethyl-8-(1-D-ribityl)lumazine + phosphate + 2 H2O + H(+) [RHEA:26152]

Pathway: riboflavin biosynthesis (cofactor biosynthesis) in Anaerostipes rhamnosivorans.
